Organism: Domibacillus mangrovi. Proteins placed by automatic annotation (unreviewed entries).

Sub-pathway: (S)-dihydroorotate from bicarbonate
Step 1 of 3: carbamoyl-phosphate synthase (glutamine-hydrolyzing) (EC 6.3.5.5); carbamoyl-phosphate synthase (ammonia) (EC 6.3.4.16). Genes: carB (BLL40_06320, A0A1Q5P4K6)
  hydrogencarbonate + L-glutamine + 2 ATP + H2O = carbamoyl phosphate + L-glutamate + 2 ADP + phosphate + 2 H(+) [RHEA:18633]
  hydrogencarbonate + NH4(+) + 2 ATP = carbamoyl phosphate + 2 ADP + phosphate + 2 H(+) [RHEA:18029]
Step 2 of 3: aspartate carbamoyltransferase (EC 2.1.3.2). Genes: pyrB (BLL40_06335, A0A1Q5P560)
  carbamoyl phosphate + L-aspartate = N-carbamoyl-L-aspartate + phosphate + H(+) [RHEA:20013]
Step 3 of 3: dihydroorotase (EC 3.5.2.3). Genes: pyrC (BLL40_06330, A0A1Q5P4M2)
  (S)-dihydroorotate + H2O = N-carbamoyl-L-aspartate + H(+) [RHEA:24296]

Sub-pathway: orotate from (S)-dihydroorotate (NAD(+) route)
Step 1 of 1: dihydroorotate dehydrogenase (NAD(+)) (EC 1.3.1.14). Genes: pyrD (BLL40_06310, A0A1Q5P4T3)
  (S)-dihydroorotate + NAD(+) = orotate + NADH + H(+) [RHEA:13513]
  (S)-dihydroorotate + A = orotate + AH2 [RHEA:18073]

Sub-pathway: UMP from orotate
Step 1 of 2: orotate phosphoribosyltransferase (EC 2.4.2.10). Genes: pyrE (BLL40_06300, A0A1Q5P4W5)
  orotidine 5'-phosphate + diphosphate = orotate + 5-phospho-alpha-D-ribose 1-diphosphate [RHEA:10380]
Step 2 of 2: orotidine-5'-phosphate decarboxylase (EC 4.1.1.23). Genes: pyrF (BLL40_06305, A0A1Q5P505)
  orotidine 5'-phosphate + H(+) = UMP + CO2 [RHEA:11596]

Not placed at a step:
Other members. Genes: pyrK (BLL40_06315, A0A1Q5P4L7)

Pathway: UMP biosynthesis via de novo pathway (pyrimidine metabolism) in Domibacillus mangrovi.
